Nucleotides and nucleic acids in Aestuariimicrobium kwangyangense DSM 21549
Subsystem of EMBL GEMs Aestuariimicrobium kwangyangense DSM 21549, a genome-scale metabolic model of Aestuariimicrobium kwangyangense DSM 21549. It holds 4 reactions and 1 gene.
The model file names no subsystems; reactions are grouped by the subsystem or pathway that their identifiers have in BiGG, VMH, KEGG or MetaCyc, so a group may be only a fragment of its pathway.

reaction | equation | compartment | EC | gene rule | PMID
3  nucleotidase  3  AMP | H2O + 3'-AMP => Adenosine + Phosphate | cytosol | 3.1.3.6 | WP_022909118.1 | -
3  nucleotidase  3  UMP | H2O + 3'-UMP => Phosphate + Uridine | cytosol | 3.1.3.6 | WP_022909118.1 | -
3  nucleotidase  3  cMP | H2O + 3'-cmp => Cytidine + Phosphate | cytosol | 3.1.3.6 | WP_022909118.1 | -
3  nucleotidase  guanosine 3  phosphate | H2O + 3'-GMP => Guanosine + Phosphate | cytosol | 3.1.3.6 | WP_022909118.1 | -